Organism: Triticum dicoccoides
Source: MapMan bin assignment (PLAZA 5.0)

Genes assigned to this bin (8):
TRIDC1BG036900 TRIDC4BG041580 LOC119292152 LOC119356096 LOC119304243 LOC119274910 LOC119285012 TRIDC2BG061950

MapMan bin: Amino acid metabolism > degradation > branched-chain amino acid > branched-chain aminotransferase (BCAT)
Identifier: 4.2.7.1
Parent bin: Amino acid metabolism > degradation > branched-chain amino acid
